# Prkcq
Organism: Mus musculus (translated from human by orthology)
Modification: phosphorylation
Evidence: text mining, prediction, high-throughput screens or automatic expansion of pathway diagrams; not curated as such by hand; the effect may be indirect
Protein name: Protein kinase C theta type

Proteins and sites reported downstream:
Card11: Ser556 [REACH; PMID 16356856]
Carhsp1: Thr51 [KEA; PMID 17570479]
Chgb: Ser99 [PhosphoNetworks]
Eif2ak2: Thr414 [PhosphoNetworks]
Hsh2d: Ser306 [REACH; PMID 20471366]
Irs1: Ser302 [REACH; PMID 18974244, 22046423, 22360800, 25381390]
Khdrbs1: Ser15 [PhosphoNetworks]; Ser29 [PhosphoNetworks]; Ser202 [PhosphoNetworks]
Mapk1: Thr183 [NCI-PID; PMID 16210616]; Tyr185 [NCI-PID; PMID 16210616]
Mapk3: Thr203 [NCI-PID; PMID 16210616]; Tyr205 [NCI-PID; PMID 16210616]
Mapk8: Thr183 [NCI-PID; PMID 16210616]; Tyr185 [NCI-PID; PMID 16210616]
Nuak1: Ser22 [PhosphoNetworks]
Ppp1r14c: Thr72 [KEA; PMID 17570479]
Prkcq: Thr538 [REACH; PMID 21810446]
Tbxa2r: Ser328 [NCI-PID; PMID 11516166, 14530262, 17466390, 9560198, 9915793]